Peptidoglycan biosynthesis in Paramixta manurensis

Class: Cell wall biogenesis. Proteins placed by automatic annotation (unreviewed entries).

Member: D-alanine--D-alanine ligase (EC 6.3.2.4). Genes: ddl (PMPD1_0869, A0A6M8UDT4)
  2 D-alanine + ATP = D-alanyl-D-alanine + ADP + phosphate + H(+) [RHEA:11224]
Member: UDP-N-acetylmuramate dehydrogenase (EC 1.3.1.98). Genes: murB (PMPD1_4085, A0A6M8UJ78)
  UDP-N-acetyl-alpha-D-muramate + NADP(+) = UDP-N-acetyl-3-O-(1-carboxyvinyl)-alpha-D-glucosamine + NADPH + H(+) [RHEA:12248]
Member: glutamate racemase (EC 5.1.1.3). Genes: murI (PMPD1_4087, A0A6M8UPZ4)
  L-glutamate = D-glutamate [RHEA:12813]
Member: UDP-N-acetylmuramoyl-L-alanine--D-glutamate ligase (EC 6.3.2.9). Genes: murD (PMPD1_0865, A0A6M8U577)
  UDP-N-acetyl-alpha-D-muramoyl-L-alanine + D-glutamate + ATP = UDP-N-acetyl-alpha-D-muramoyl-L-alanyl-D-glutamate + ADP + phosphate + H(+) [RHEA:16429]
Member: UDP-N-acetylglucosamine 1-carboxyvinyltransferase (EC 2.5.1.7). Genes: murA (PMPD1_0497, A0A6M8U7I1)
  phosphoenolpyruvate + UDP-N-acetyl-alpha-D-glucosamine = UDP-N-acetyl-3-O-(1-carboxyvinyl)-alpha-D-glucosamine + phosphate [RHEA:18681]
Member: UDP-N-acetylmuramate--L-alanine ligase (EC 6.3.2.8). Genes: murC (PMPD1_0868, A0A6M8U867)
  UDP-N-acetyl-alpha-D-muramate + L-alanine + ATP = UDP-N-acetyl-alpha-D-muramoyl-L-alanine + ADP + phosphate + H(+) [RHEA:23372]
Member: UDP-N-acetylmuramoyl-L-alanyl-D-glutamate--2,6-diaminopimelate ligase (EC 6.3.2.13). Genes: murE (PMPD1_0862, A0A6M8UK47)
  UDP-N-acetyl-alpha-D-muramoyl-L-alanyl-D-glutamate + meso-2,6-diaminopimelate + ATP = UDP-N-acetyl-alpha-D-muramoyl-L-alanyl-gamma-D-glutamyl-meso-2,6-diaminopimelate + ADP + phosphate + H(+) [RHEA:23676]
Member: peptidoglycan glycosyltransferase (EC 2.4.99.28). Genes: mtgA (PMPD1_0479, A0A6M8U4D1), PMPD1_0929 (A0A6M8U5G6), mrdB (PMPD1_1400, A0A6M8U6R7), ftsW (PMPD1_0866, A0A6M8UBM3), PMPD1_0320 (A0A6M8UCD3)
  [GlcNAc-(1->4)-Mur2Ac(oyl-L-Ala-gamma-D-Glu-L-Lys-D-Ala-D-Ala)](n)-di-trans,octa-cis-undecaprenyl diphosphate + beta-D-GlcNAc-(1->4)-Mur2Ac(oyl-L-Ala-gamma-D-Glu-L-Lys-D-Ala-D-Ala)-di-trans,octa-cis-undecaprenyl diphosphate = [GlcNAc-(1->4)-Mur2Ac(oyl-L-Ala-gamma-D-Glu-L-Lys-D-Ala-D-Ala)](n+1)-di-trans,octa-cis-undecaprenyl diphosphate + di-trans,octa-cis-undecaprenyl diphosphate + H(+) [RHEA:23708]
Member: UDP-N-acetylmuramoyl-tripeptide--D-alanyl-D-alanine ligase (EC 6.3.2.10). Genes: murF (PMPD1_0863, A0A6M8U8M7)
  D-alanyl-D-alanine + UDP-N-acetyl-alpha-D-muramoyl-L-alanyl-gamma-D-glutamyl-meso-2,6-diaminopimelate + ATP = UDP-N-acetyl-alpha-D-muramoyl-L-alanyl-gamma-D-glutamyl-meso-2,6-diaminopimeloyl-D-alanyl-D-alanine + ADP + phosphate + H(+) [RHEA:28374]
Member: phospho-N-acetylmuramoyl-pentapeptide-transferase (EC 2.7.8.13). Genes: mraY (PMPD1_0864, A0A6M8U5D3)
  UDP-N-acetyl-alpha-D-muramoyl-L-alanyl-gamma-D-glutamyl-meso-2,6-diaminopimeloyl-D-alanyl-D-alanine + di-trans,octa-cis-undecaprenyl phosphate = di-trans,octa-cis-undecaprenyl diphospho-N-acetyl-alpha-D-muramoyl-L-alanyl-D-glutamyl-meso-2,6-diaminopimeloyl-D-alanyl-D-alanine + UMP [RHEA:28386]
Member: undecaprenyldiphospho-muramoylpentapeptide beta-N-acetylglucosaminyltransferase (EC 2.4.1.227). Genes: murG (PMPD1_0867, A0A6M8U5A7)
  di-trans,octa-cis-undecaprenyl diphospho-N-acetyl-alpha-D-muramoyl-L-alanyl-D-glutamyl-meso-2,6-diaminopimeloyl-D-alanyl-D-alanine + UDP-N-acetyl-alpha-D-glucosamine = di-trans,octa-cis-undecaprenyl diphospho-[N-acetyl-alpha-D-glucosaminyl-(1->4)]-N-acetyl-alpha-D-muramoyl-L-alanyl-D-glutamyl-meso-2,6-diaminopimeloyl-D-alanyl-D-alanine + UDP + H(+) [RHEA:31227]
Other members. Genes: PMPD1_1398 (A0A6M8U6P5), PMPD1_1604 (A0A6M8U7F4), PMPD1_2088 (A0A6M8U8D6), mrdA (PMPD1_1401, A0A6M8U9J9), PMPD1_2801 (A0A6M8UAJ1), PMPD1_1009 (A0A6M8UBZ8), PMPD1_1515 (A0A6M8UC12), ftsI (PMPD1_3590, A0A6M8UCE3), PMPD1_1670 (A0A6M8UCI9), ftsI (PMPD1_0861, A0A6M8UGB9), mrdA (PMPD1_3762, A0A6M8UGC5), murJ (PMPD1_1802, A0A6M8UIU8)
